# Nicotinate and nicotinamide metabolism - Sporosarcina ureae
KEGG pathway sure00760
Organism: Sporosarcina ureae (Prokaryotes > Bacteria > Bacilli > Sporosarcina)
Derived from the reference map by orthology, which does not show that the pathway is active here.
Only part of this genome's gene assignments is listed here.
Class: Metabolism > Metabolism of cofactors and vitamins

Reactions
  Nicotinate D-ribonucleotide <=> Deamino-NAD+. ATP + Nicotinate D-ribonucleotide <=> Diphosphate + Deamino-NAD+ (R03005, EC 2.7.7.18). Catalysed by nicotinate-nucleotide adenylyltransferase: nadD (SporoP32a_16280).
  Deamino-NAD+ => NAD+. ATP + Deamino-NAD+ + Ammonia <=> AMP + Diphosphate + NAD+ (R00189, EC 6.3.1.5). Catalysed by NAD+ synthase: SporoP32a_06510.
  Succinate semialdehyde => Succinate. Succinate semialdehyde + NAD+ + H2O <=> Succinate + NADH + H+ (R00713, EC 1.2.1.16). Catalysed by succinate-semialdehyde dehydrogenase / glutarate-semialdehyde dehydrogenase: gabD (SporoP32a_01860).
  Succinate semialdehyde => Succinate. Succinate semialdehyde + NADP+ + H2O <=> Succinate + NADPH + H+ (R00714, EC 1.2.1.16, 1.2.1.79). Catalysed by succinate-semialdehyde dehydrogenase / glutarate-semialdehyde dehydrogenase: gabD.
  Nicotinamide D-ribonucleotide <=> NAD+. ATP + Nicotinamide D-ribonucleotide <=> Diphosphate + NAD+ (R00137, EC 2.7.7.18). Catalysed by nicotinate-nucleotide adenylyltransferase: nadD.
  NAD+ => NADP+. ATP + NAD+ <=> ADP + NADP+ (R00104, EC 2.7.1.23). Catalysed by NAD+ kinase: ppnK (SporoP32a_02980), ppnK (SporoP32a_13935).
